LPS core biosynthesis in Parahaemophilus pittmaniae

Class: Bacterial outer membrane biogenesis. Proteins placed by automatic annotation (unreviewed entries).

Member: lipid IVA 3-deoxy-D-manno-octulosonic acid transferase (EC 2.4.99.12). Genes: waaA (NCTC13335_00400, A0A377IWB2)
  lipid IVA (E. coli) + CMP-3-deoxy-beta-D-manno-octulosonate = alpha-Kdo-(2->6)-lipid IVA (E. coli) + CMP + H(+) [RHEA:28066]
Member: 3-deoxy-D-manno-octulosonic acid kinase (EC 2.7.1.166). Genes: kdkA (NCTC13335_00343, A0A377IW65)
  an alpha-Kdo-(2->6)-lipid IVA + ATP = a 4-O-phospho-alpha-Kdo-(2->6)-lipid IVA + ADP + H(+) [RHEA:74271]
